Organism: Halogeometricum borinquense DSM 11551, genome GCF_000172995.2 (Euryarchaeota); 4 of 11 orthologous groups of one pathway present.

- Gdh, Glucose 1-dehydrogenase (COG1063; EC 1.1.1.47): HBOR_RS07880 (WP_006054435.1, 388 aa), HBOR_RS10970 (WP_006056711.1, 359 aa), HBOR_RS16095 (WP_006054760.1, 339 aa)
  (1) D-glucose + NADP(+) = D-glucono-1,5-lactone + NADPH + H(+). (2) D-glucose + NAD(+) = D-glucono-1,5-lactone + NADH + H(+)
- Gld, Glucose 1-dehydrogenase (COG2303; EC 1.1.5.9): HBOR_RS09310 (WP_006057045.1, 538 aa)
  a quinone + D-glucose = D-glucono-1,5-lactone + a quinol
- Gad, Gluconate dehydratase (COG4948; EC 4.2.1.39): HBOR_RS04515 (WP_006053756.1, 347 aa), HBOR_RS08400 (WP_006054853.1, 412 aa), HBOR_RS08540 (WP_006054881.1, 343 aa), HBOR_RS17860 (WP_006053465.1, 349 aa), HBOR_RS18695 (WP_006055822.1, 393 aa), HBOR_RS18980 (WP_006055881.1, 382 aa)
  D-gluconate = 2-dehydro-3-deoxy-D-gluconate + H2O
- GckA, Glycerate 2-kinase (COG2379; EC 2.7.1.165): HBOR_RS08095 (WP_006054482.1, 454 aa)
  (R)-glycerate + ATP = (2R)-2-phosphoglycerate + ADP + H(+)
Not found in this genome: Gnl (COG3386), GntK (COG3265), GntF (COG1070), CutA (COG1529), CutB (COG1319), CutC (COG2080), GarK (COG1929)

Pathway or system: Non-phosphorylated Entner-Doudoroff pathway.
